baicalein degradation (hydrogen peroxide detoxification)

Organism: Zea mays NC358
Source: MaizeGDB_E2P2_NC358 E2P2 pathway table (computationally predicted pathway/genome database)

Identifier: PWY-7214
Pathway class: Phenylpropanoid Derivative Degradation; Reactive Oxygen Species Degradation
Linked pathways: baicalin -> baicalein metabolism
Expected taxonomic range: Viridiplantae
Expected taxonomic range: Viridiplantae
References: PMID 12232215, 2152793, 20870416, 8593473, 10858442, 9575222, 10473572, 2643477

Summary (from the reference record of this pathway):
The degradation of baicalein, a main flavone found in the genus Scutellaria, is part of a novel and rapid detoxification process of hydrogen peroxide generated in oxidative bursts. Oxidative bursts are caused by mechanical damage or pathogen attacks and constitute a first response in plant defense [PMID 12232215]. Reactive oxygen species (ROS) are known to inhibit spore germination of fungal pathogens and are generally recognized for lowering pathogen viability. However, if not maintained at a non-lethal level hydrogen peroxide may cause irreparable oxidative damage to its host. Except for the hypersensitive response, which causes the death of host cells and creates a barrier against pathogens [PMID 2152793], plants need to keep a low level of ROS through the enzymatic action of peroxidases and catalases [PMID 20870416]. The first step in the pathway is the deglucuronidation of baicalin to baicalein catalyzed by the baicalin β-D-glucuronidase (baicalinase) (see baicalein metabolism), [PMID 8593473], [PMID 10858442]. This reaction produces baicalein which is an potent antifungal and antiviral agent. In addition baicalein is, besides luteolin, also the only substrate for anionic cell-wall associated peroxidases which catalyze its oxidation to 6,7-dehydrobaicalein. Three baicalein specific peroxidases have been cloned and characterized to date [PMID 9575222] [PMID 10473572]. Peroxidase 1 is special in a sense that, upon stress, it not only acts as an enzyme but also as an structural protein that covalently cross-links with lignincellulose and in doing so reinforces the stability of the cell wall. In the presence of hydrogen peroxide peroxidase 1 becomes insoluble, hence, acts like defense-related structural proteins (extensins and proline-rich proteins) [PMID 2643477]. This reaction is catalyzed by peroxidase itself and efficiently consummates hydrogen peroxide. The other two baicalein specific peroxidases (peroxidase 2 and 3) remain soluble upon stress, hence act not as structural proteins but also efficiently detoxify hydrogen peroxide. The pathway is activated in a short time after exposure to stress. It was proposed that the constitutive presence of the peroxidases and the substrates, i.e. baicalein allow for such a rapid response as the peroxidases are not up-regulated under stress [PMID 10473572].

Reaction steps:
1. baicalin + H2O => baicalein + D-glucopyranuronate (EC 3.2.1.167; RXN-11760)
   no enzyme is linked to this step in the database
2. baicalein + hydrogen peroxide => 6,7-dehydrobaicalein + 2 H2O (EC 1.11.1.7; RXN-14240)
   enzyme: peroxidase, encoded by Zm00037ab001550, Zm00037ab004390, Zm00037ab010160, Zm00037ab010170, Zm00037ab010180, Zm00037ab010370, Zm00037ab018210, Zm00037ab018220, Zm00037ab018230, Zm00037ab018250, Zm00037ab018260, Zm00037ab018280, Zm00037ab018290, Zm00037ab020810, Zm00037ab022030, Zm00037ab024010, Zm00037ab025600, Zm00037ab036660, Zm00037ab043380, Zm00037ab043390, Zm00037ab047350, Zm00037ab058360, Zm00037ab058380, Zm00037ab067940, Zm00037ab068430, Zm00037ab076390, Zm00037ab076410, Zm00037ab076420, Zm00037ab076430, Zm00037ab076440, Zm00037ab076450, Zm00037ab080750, Zm00037ab083550, Zm00037ab089500, Zm00037ab095720, Zm00037ab102490, Zm00037ab109790, Zm00037ab109800, Zm00037ab109810, Zm00037ab111240, Zm00037ab111250, Zm00037ab118110, Zm00037ab128710, Zm00037ab129010, Zm00037ab130270, Zm00037ab130290, Zm00037ab130310, Zm00037ab131380, Zm00037ab131400, Zm00037ab139320, Zm00037ab140890, Zm00037ab140900, Zm00037ab151900, Zm00037ab158340, Zm00037ab169590, Zm00037ab181940, Zm00037ab196640, Zm00037ab197100, Zm00037ab197110, Zm00037ab207010, Zm00037ab209780, Zm00037ab216640, Zm00037ab224750, Zm00037ab226590, Zm00037ab227490, Zm00037ab228590, Zm00037ab228610, Zm00037ab228620, Zm00037ab228640, Zm00037ab241620, Zm00037ab241630, Zm00037ab241680, Zm00037ab241690, Zm00037ab243730, Zm00037ab254240, Zm00037ab257160, Zm00037ab264000, Zm00037ab269160, Zm00037ab280520, Zm00037ab285120, Zm00037ab285540, Zm00037ab286170, Zm00037ab286580, Zm00037ab286600, Zm00037ab296230, Zm00037ab296240, Zm00037ab302570, Zm00037ab302580, Zm00037ab302590, Zm00037ab302600, Zm00037ab309400, Zm00037ab319840, Zm00037ab319930, Zm00037ab326210, Zm00037ab330130, Zm00037ab333040, Zm00037ab333050, Zm00037ab333060, Zm00037ab333080, Zm00037ab333090, Zm00037ab334570, Zm00037ab334580, Zm00037ab334590, Zm00037ab334610, Zm00037ab336300, Zm00037ab337140, Zm00037ab337450, Zm00037ab337460, Zm00037ab342130, Zm00037ab344320, Zm00037ab344330, Zm00037ab345960, Zm00037ab349500, Zm00037ab351660, Zm00037ab353050, Zm00037ab354630, Zm00037ab358970, Zm00037ab358990, Zm00037ab385320, Zm00037ab385330, Zm00037ab386510, Zm00037ab387510, Zm00037ab387530, Zm00037ab387540, Zm00037ab394240, Zm00037ab394260, Zm00037ab397000, Zm00037ab398510, Zm00037ab402850, Zm00037ab406810, Zm00037ab415010, Zm00037ab416500, Zm00037ab421760, Zm00037ab421770, Zm00037ab421780, Zm00037ab421820, Zm00037ab421830, Zm00037ab421880, Zm00037ab421890, Zm00037ab421900, Zm00037ab421910, Zm00037ab421920, Zm00037ab427130, Zm00037ab430640, Zm00037ab436060, Zm00037ab439500, Zm00037ab446330, Zm00037ab446340

Genes (148): Zm00037ab001550, Zm00037ab004390, Zm00037ab010160, Zm00037ab010170, Zm00037ab010180, Zm00037ab010370, Zm00037ab018210, Zm00037ab018220, Zm00037ab018230, Zm00037ab018250, Zm00037ab018260, Zm00037ab018280, Zm00037ab018290, Zm00037ab020810, Zm00037ab022030, Zm00037ab024010, Zm00037ab025600, Zm00037ab036660, Zm00037ab043380, Zm00037ab043390, Zm00037ab047350, Zm00037ab058360, Zm00037ab058380, Zm00037ab067940, Zm00037ab068430, Zm00037ab076390, Zm00037ab076410, Zm00037ab076420, Zm00037ab076430, Zm00037ab076440, Zm00037ab076450, Zm00037ab080750, Zm00037ab083550, Zm00037ab089500, Zm00037ab095720, Zm00037ab102490, Zm00037ab109790, Zm00037ab109800, Zm00037ab109810, Zm00037ab111240, Zm00037ab111250, Zm00037ab118110, Zm00037ab128710, Zm00037ab129010, Zm00037ab130270, Zm00037ab130290, Zm00037ab130310, Zm00037ab131380, Zm00037ab131400, Zm00037ab139320, Zm00037ab140890, Zm00037ab140900, Zm00037ab151900, Zm00037ab158340, Zm00037ab169590, Zm00037ab181940, Zm00037ab196640, Zm00037ab197100, Zm00037ab197110, Zm00037ab207010, Zm00037ab209780, Zm00037ab216640, Zm00037ab224750, Zm00037ab226590, Zm00037ab227490, Zm00037ab228590, Zm00037ab228610, Zm00037ab228620, Zm00037ab228640, Zm00037ab241620, Zm00037ab241630, Zm00037ab241680, Zm00037ab241690, Zm00037ab243730, Zm00037ab254240, Zm00037ab257160, Zm00037ab264000, Zm00037ab269160, Zm00037ab280520, Zm00037ab285120, Zm00037ab285540, Zm00037ab286170, Zm00037ab286580, Zm00037ab286600, Zm00037ab296230, Zm00037ab296240, Zm00037ab302570, Zm00037ab302580, Zm00037ab302590, Zm00037ab302600, Zm00037ab309400, Zm00037ab319840, Zm00037ab319930, Zm00037ab326210, Zm00037ab330130, Zm00037ab333040, Zm00037ab333050, Zm00037ab333060, Zm00037ab333080, Zm00037ab333090, Zm00037ab334570, Zm00037ab334580, Zm00037ab334590, Zm00037ab334610, Zm00037ab336300, Zm00037ab337140, Zm00037ab337450, Zm00037ab337460, Zm00037ab342130, Zm00037ab344320, Zm00037ab344330, Zm00037ab345960, Zm00037ab349500, Zm00037ab351660, Zm00037ab353050, Zm00037ab354630, Zm00037ab358970, Zm00037ab358990, Zm00037ab385320, Zm00037ab385330, Zm00037ab386510, Zm00037ab387510, Zm00037ab387530, Zm00037ab387540, Zm00037ab394240, Zm00037ab394260, Zm00037ab397000, Zm00037ab398510, Zm00037ab402850, Zm00037ab406810, Zm00037ab415010, Zm00037ab416500, Zm00037ab421760, Zm00037ab421770, Zm00037ab421780, Zm00037ab421820, Zm00037ab421830, Zm00037ab421880, Zm00037ab421890, Zm00037ab421900, Zm00037ab421910, Zm00037ab421920, Zm00037ab427130, Zm00037ab430640, Zm00037ab436060, Zm00037ab439500, Zm00037ab446330, Zm00037ab446340
